Protein homeostasis > ubiquitin-proteasome system > ubiquitin-fold protein conjugation > UFM conjugation > UFM-activating E1 protein
Glycine max, MapMan bin assignment (PLAZA 5.0)

Identifier: 19.2.2.6.2
Parent bin: Protein homeostasis > ubiquitin-proteasome system > ubiquitin-fold protein conjugation > UFM conjugation

Genes assigned to this bin (2):
- LOC100816132 (ubiquitin-like modifier-activating enzyme 5)
- LOC100819760 (ubiquitin-like modifier-activating enzyme 5)
